Sulfate assimilation in Neonectria ditissima

Class: Sulfur metabolism. Proteins placed by automatic annotation (unreviewed entries).

Member: sulfate adenylyltransferase (EC 2.7.7.4); adenylyl-sulfate kinase (EC 2.7.1.25). Genes: MET3 (AK830_g12224, A0A0P7B108)
  sulfate + ATP + H(+) = adenosine 5'-phosphosulfate + diphosphate [RHEA:18133]
  adenosine 5'-phosphosulfate + ATP = 3'-phosphoadenylyl sulfate + ADP + H(+) [RHEA:24152]
